S-adenosyl-L-methionine biosynthesis in Kineococcus rhizosphaerae

Class: Amino-acid biosynthesis. Proteins placed by automatic annotation (unreviewed entries).

Sub-pathway: S-adenosyl-L-methionine from L-methionine
Step 1 of 1: methionine adenosyltransferase (EC 2.5.1.6). Genes: metK (CLV37_101185, A0A2T0R9W1)
  L-methionine + ATP + H2O = S-adenosyl-L-methionine + phosphate + diphosphate [RHEA:21080]
